Organism: Faecalibacter bovis ZY171143, genome GCF_017948305.1 (Bacteroidota); 2 of 6 orthologous groups of one pathway present.

- GdhA, Glutamate dehydrogenase (COG0334; EC 1.4.1.2;EC 1.4.1.4): J9309_RS07760 (WP_230475331.1, 449 aa)
  L-glutamate + NAD(+) + H2O = 2-oxoglutarate + NH4(+) + NADH + H(+); L-glutamate + NADP(+) + H2O = 2-oxoglutarate + NH4(+) + NADPH + H(+)
- GltB2, Glutamate synthase domain 2 (COG0069; EC 1.4.1.13): J9309_RS08995 (WP_230475554.1, 526 aa)
  2 L-glutamate + NADP(+) = L-glutamine + 2-oxoglutarate + NADPH + H(+)
Not found in this genome: GlnA (COG0174), GltB1 (COG0067), GltB3 (COG0070), GltD (COG0493)

Pathway or system: Glutamine biosynthesis.
